Organism: Bythopirellula polymerisocia. Proteins placed by automatic annotation (unreviewed entries).

Sub-pathway: glutathione from L-cysteine and L-glutamate
Step 2 of 2: glutathione synthase (EC 6.3.2.3). Genes: gshB_2 (Pla144_36480, A0A5C6CK45), gshB_1 (Pla144_36110, A0A5C6CKY8)
  gamma-L-glutamyl-L-cysteine + glycine + ATP = glutathione + ADP + phosphate + H(+) [RHEA:13557]

Pathway: glutathione biosynthesis (sulfur metabolism) in Bythopirellula polymerisocia.
